Organism: Zea mays CML52
Source: MaizeGDB_E2P2_CML52 E2P2 pathway table (computationally predicted pathway/genome database)

Reactions in order:
1. UDP-α-D-glucose + D-glucopyranose 6-phosphate => α,α-trehalose 6-phosphate + UDP + H+ (EC 2.4.1.15)
   enzyme: alpha,alpha-trehalose-phosphate synthase (UDP-forming), encoded by Zm00019ab009820, Zm00019ab018790, Zm00019ab024580, Zm00019ab039990, Zm00019ab041530, Zm00019ab068140, Zm00019ab090110, Zm00019ab095750, Zm00019ab109530, Zm00019ab111280, Zm00019ab142700, Zm00019ab144500, Zm00019ab144510, Zm00019ab166840, Zm00019ab168780, Zm00019ab176240, Zm00019ab176250, Zm00019ab181870, Zm00019ab184880, Zm00019ab198460, Zm00019ab201710, Zm00019ab225530, Zm00019ab230060, Zm00019ab232870, Zm00019ab247090, Zm00019ab281110, Zm00019ab300130, Zm00019ab319570, Zm00019ab340980, Zm00019ab349410, Zm00019ab358500, Zm00019ab380620, Zm00019ab388630, Zm00019ab388640, Zm00019ab434790, Zm00019ab439660, Zm00019ab441370, Zm00019ab441380, Zm00019ab446560
2. α,α-trehalose 6-phosphate + H2O => α,α-trehalose + phosphate (EC 3.1.3.12)
   enzyme: trehalose-phosphatase, encoded by Zm00019ab009820, Zm00019ab018550, Zm00019ab041430, Zm00019ab041530, Zm00019ab090110, Zm00019ab095520, Zm00019ab102110, Zm00019ab106520, Zm00019ab109530, Zm00019ab118650, Zm00019ab142700, Zm00019ab144500, Zm00019ab144510, Zm00019ab168780, Zm00019ab181870, Zm00019ab184070, Zm00019ab184240, Zm00019ab230060, Zm00019ab239260, Zm00019ab244850, Zm00019ab247090, Zm00019ab298580, Zm00019ab299150, Zm00019ab300130, Zm00019ab315860, Zm00019ab315870, Zm00019ab359910, Zm00019ab378020, Zm00019ab380620, Zm00019ab427560, Zm00019ab434790, Zm00019ab439660

Genes (56): Zm00019ab009820, Zm00019ab018790, Zm00019ab024580, Zm00019ab039990, Zm00019ab041530, Zm00019ab068140, Zm00019ab090110, Zm00019ab095750, Zm00019ab109530, Zm00019ab111280, Zm00019ab142700, Zm00019ab144500, Zm00019ab144510, Zm00019ab166840, Zm00019ab168780, Zm00019ab176240, Zm00019ab176250, Zm00019ab181870, Zm00019ab184880, Zm00019ab198460, Zm00019ab201710, Zm00019ab225530, Zm00019ab230060, Zm00019ab232870, Zm00019ab247090, Zm00019ab281110, Zm00019ab300130, Zm00019ab319570, Zm00019ab340980, Zm00019ab349410, Zm00019ab358500, Zm00019ab380620, Zm00019ab388630, Zm00019ab388640, Zm00019ab434790, Zm00019ab439660, Zm00019ab441370, Zm00019ab441380, Zm00019ab446560, Zm00019ab018550, Zm00019ab041430, Zm00019ab095520, Zm00019ab102110, Zm00019ab106520, Zm00019ab118650, Zm00019ab184070, Zm00019ab184240, Zm00019ab239260, Zm00019ab244850, Zm00019ab298580, Zm00019ab299150, Zm00019ab315860, Zm00019ab315870, Zm00019ab359910, Zm00019ab378020, Zm00019ab427560

This is the pathway trehalose biosynthesis I

Identifier: TRESYN-PWY
Synonyms: trehalose biosynthesis
Pathway class: Trehalose Biosynthesis
Linked pathways: α,α-trehalose -> trehalose degradation II (cytosolic)
Evidence in the reference record: experimental

Summary (from the reference record of this pathway):
General Information: α,α-trehalose is a disaccharide widespread among microorganisms and invertebrates [PMID 4377836], where it plays a role in stress protection, particularly with regard to desiccation, freezing, and heat stress [PMID 2256682, 9302019]. Until recently, it was thought that plants did not produce trehalose. However, using GC-MS and NMR analysis, trehalose was shown to be produced in Arabidopsis [PMID 11520870]. In fact, an Arabidopsis mutant with a T-DNA insertion disrupting AtTPS1 is embryo lethal, indicating that trehalose synthesis plays an essential role in plants [PMID 11851922]. The biosynthesis pathway is the same for all species and comprises two steps: the formation of α,α-trehalose 6-phosphate from glucose and glucose 6-phosphate by a trehalose-6-phosphate synthase (TPS) and the conversion of this compound into trehalose by a trehalose-phosphatase (TPP). In Arabidopsis, a large number of genes were shown to be structurally related to both TPSs and TPPs [PMID 11701378], however, only a handful have been shown so far to possess those activities [PMID 11520870].
